A KEGG organism pathway
Organism: Streptomyces griseochromogenes (Prokaryotes > Bacteria > Actinomycetota > Streptomyces)
Genes are placed on KEGG's reference pathway by orthology. The organism may not use every step.

## Genes
  AVL59_10135: 3-hydroxyacyl-CoA dehydrogenase [K16024]
  AVL59_10140: methoxymalonate biosynthesis protein [K16025]
  AVL59_10145: acyl-CoA dehydrogenase [K16026; EC 1.2.99.11]
  AVL59_10150: hypothetical protein [K16027]

This pathway is Type I polyketide structures - Streptomyces griseochromogenes.
KEGG pathway sgs01052
Class: Metabolism > Metabolism of terpenoids and polyketides
